MapMan bin: Phytohormone action > signalling peptides > CRP (cysteine-rich-peptide) category
Species: Oryza sativa ssp. indica
Database: MapMan bin assignment (PLAZA 5.0)
Identifier: 11.10.2
Parent bin: Phytohormone action > signalling peptides
Child terms with annotated genes: Phytohormone action > signalling peptides > CRP (cysteine-rich-peptide) category > GASA/GAST-peptide activity (10); Phytohormone action > signalling peptides > CRP (cysteine-rich-peptide) category > STIG1-peptide activity (2); Phytohormone action > signalling peptides > CRP (cysteine-rich-peptide) category > EPF/EPFL-peptide activity (8); Phytohormone action > signalling peptides > CRP (cysteine-rich-peptide) category > RALF/RALFL-peptide activity (32); Phytohormone action > signalling peptides > CRP (cysteine-rich-peptide) category > EC1-peptide activity (2)

Phytohormone action > signalling peptides > CRP (cysteine-rich-peptide) category > GASA/GAST-peptide activity (10):
- OsR498G0305579100.01
- OsR498G0306531800.01
- OsR498G0307085600.01
- OsR498G0408721800.01
- OsR498G0510716800.01
- OsR498G0510902100.01
- OsR498G0612064200.01
- OsR498G0714681300.01
- OsR498G0917450500.01
- OsR498G1018044900.01

Phytohormone action > signalling peptides > CRP (cysteine-rich-peptide) category > STIG1-peptide activity (2):
OsR498G0100548000.01, OsR498G0510233300.01

Phytohormone action > signalling peptides > CRP (cysteine-rich-peptide) category > EPF/EPFL-peptide activity (8):
OsR498G0204869500.01, OsR498G0306769200.01, OsR498G0611562900.01, OsR498G0816341300.01, OsR498G0101567200.01, OsR498G0204802400.01, OsR498G0102565100.01, OsR498G1120410300.01

Phytohormone action > signalling peptides > CRP (cysteine-rich-peptide) category > RALF/RALFL-peptide activity (32):
OsR498G0100197900.01 OsR498G0100209900.01 OsR498G0100360200.01 OsR498G0100562600.01 OsR498G0100578800.01 OsR498G0100933400.01 OsR498G0100934200.01 OsR498G0102064500.01 OsR498G0204493300.01 OsR498G0204670000.01 OsR498G0305151700.01 OsR498G0305699500.01 OsR498G0305888100.01 OsR498G0307082800.01 OsR498G0408838100.01 OsR498G0408838500.01 OsR498G0409294000.01 OsR498G0509796100.01 OsR498G0509973600.01 OsR498G0510277400.01 OsR498G0510479400.01 OsR498G0510480600.01 OsR498G0612553000.01 OsR498G0713511000.01 OsR498G0713850200.01
OsR498G0713854000.01 OsR498G0917014000.01 OsR498G1018457600.01 OsR498G1019095800.01 OsR498G1120082000.01 OsR498G1221790500.01 OsR498G1221791500.01

Phytohormone action > signalling peptides > CRP (cysteine-rich-peptide) category > EC1-peptide activity (2):
OsR498G1221012800.01 OsR498G0305753300.01
